Organism: Exiguobacterium sp. AT1b. Proteins placed by automatic annotation (unreviewed entries).

Sub-pathway: AMP from IMP
Step 2 of 2: adenylosuccinate lyase (EC 4.3.2.2). Genes: EAT1b_2225 (C4L295)
  (2S)-2-[5-amino-1-(5-phospho-beta-D-ribosyl)imidazole-4-carboxamido]succinate = 5-amino-1-(5-phospho-beta-D-ribosyl)imidazole-4-carboxamide + fumarate [RHEA:23920]
  N(6)-(1,2-dicarboxyethyl)-AMP = fumarate + AMP [RHEA:16853]

Pathway: AMP biosynthesis via de novo pathway (purine metabolism) in Exiguobacterium sp. AT1b.
